# Lipid metabolism > glycerolipid biosynthesis > diacylglycerol > phosphatidate phosphatase (LPP-beta)

Organism: Digitaria exilis
Source: MapMan bin assignment (PLAZA 5.0)

Genes assigned to this bin (2):
- Dexi9A01G0038860
- Dexi9B01G0037820

Identifier: 5.2.2.2
Parent bin: Lipid metabolism > glycerolipid biosynthesis > diacylglycerol
